# ENSCJAG00000083354
Organism: Callithrix jacchus

Receptors in cell-cell communication lists:
1. CNTFR: listed by ConnectomeDB2025; inferred from the human pair; PMID 10966616